Pathway: Vitamin B6 metabolism - Flavobacterium acetivorans
KEGG pathway fav00750
Organism: Flavobacterium acetivorans (Prokaryotes > Bacteria > Bacteroidota > Flavobacterium)
The steps and any description are KEGG's general ones. This genome's genes are matched to them by orthology.
Only part of this genome's gene assignments is listed here.
Class: Metabolism > Metabolism of cofactors and vitamins

Reactions:
* 2-Oxo-3-hydroxy-4-phosphobutanoate <=> O-Phospho-4-hydroxy-L-threonine. O-Phospho-4-hydroxy-L-threonine + 2-Oxoglutarate <=> 2-Oxo-3-hydroxy-4-phosphobutanoate + L-Glutamate (R05085, EC 2.6.1.52). Catalysed by phosphoserine aminotransferase: serC (LNP19_14525).
* Pyridoxine phosphate => Pyridoxal phosphate. Pyridoxine phosphate + Oxygen <=> Hydrogen peroxide + Pyridoxal phosphate (R00278, EC 1.4.3.5). Catalysed by pyridoxamine 5'-phosphate oxidase: pdxH (LNP19_11725).
* O-Phospho-4-hydroxy-L-threonine => 4-Hydroxy-L-threonine. O-Phospho-4-hydroxy-L-threonine + H2O <=> 4-Hydroxy-L-threonine + Orthophosphate (R05086, EC 4.2.3.1). Catalysed by threonine synthase: thrC (LNP19_09730).
* Pyridoxine <=> Pyridoxal. Pyridoxine + Oxygen <=> Pyridoxal + Hydrogen peroxide (R01711, EC 1.4.3.5). Catalysed by pyridoxamine 5'-phosphate oxidase: pdxH.
* Pyridoxamine phosphate => Pyridoxal phosphate. Pyridoxamine phosphate + H2O + Oxygen <=> Pyridoxal phosphate + Ammonia + Hydrogen peroxide (R00277, EC 1.4.3.5). Catalysed by pyridoxamine 5'-phosphate oxidase: pdxH.
* Pyridoxamine <=> Pyridoxal. Pyridoxamine + H2O + Oxygen <=> Pyridoxal + Ammonia + Hydrogen peroxide (R01710, EC 1.4.3.5). Catalysed by pyridoxamine 5'-phosphate oxidase: pdxH.
